AGORA2 Paeniclostridium sordellii R26833, a genome-scale metabolic model of Paeniclostridium sordellii R26833: subsystems with one or two reactions
Reactions are grouped by the subsystem they have in other AGORA2 strains.

1. 3-oxoadipyl-CoA thiolase, EC 2.3.1.174
   Coenzyme A + 3-Oxoadipyl-CoA → Acetyl-CoA + Succinyl-CoA  (cytoplasm)
Subsystem: Benzoate degradation

1. 5 carboxy 2 oxohept 3 enedioate decarboxylation, EC 4.1.1.68
   5-Carboxy-2-oxohept-3-enedioate + proton → 2-Hydroxyhepta-2-4-dienedioate + Carbon dioxide  (cytoplasm)
   Genes: Paeniclostridium_sordellii_R26833__.RAST.CDS.140
2. Tyrosine Transaminase, EC 2.6.1.1, 2.6.1.5, 2.6.1.57, 2.6.1.9
   2-Oxoglutarate + L-tyrosine ⇌ 3-(4-hydroxyphenyl)pyruvate + L-glutamate  (cytoplasm)
   Genes: Paeniclostridium_sordellii_R26833__.RAST.CDS.2225 or Paeniclostridium_sordellii_R26833__.RAST.CDS.1465 or Paeniclostridium_sordellii_R26833__.RAST.CDS.2042 or Paeniclostridium_sordellii_R26833__.RAST.CDS.1860 or Paeniclostridium_sordellii_R26833__.RAST.CDS.1212 or Paeniclostridium_sordellii_R26833__.RAST.CDS.781 or Paeniclostridium_sordellii_R26833__.RAST.CDS.1160 or Paeniclostridium_sordellii_R26833__.RAST.CDS.3397 or Paeniclostridium_sordellii_R26833__.RAST.CDS.2817 or Paeniclostridium_sordellii_R26833__.RAST.CDS.2225
Subsystem: Tyrosine metabolism

1. L-arabinitol:NADP oxidoreductase, EC 1.1.1.21
   L-arabinitol + Nicotinamide adenine dinucleotide phosphate ⇌ L-arabinose + proton + Nicotinamide adenine dinucleotide phosphate - reduced  (cytoplasm)
   Genes: Paeniclostridium_sordellii_R26833__.RAST.CDS.1322
Subsystem: Pentose and glucuronate interconversions

1. Acetyl Coenzyme A C-Acetyltransferase, EC 2.3.1.9
   2 Acetyl-CoA ⇌ Acetoacetyl-CoA + Coenzyme A  (cytoplasm)
2. Tryptophanase (L-tryptophan) irreversible
   Water + L-tryptophan → Indole + Ammonium + Pyruvate  (cytoplasm)
   Genes: Paeniclostridium_sordellii_R26833__.RAST.CDS.1516
Subsystem: Tryptophan metabolism

1. Acetyl Coenzyme A Acp Transacylase, EC 2.3.1.38
   acyl carrier protein + Acetyl-CoA ⇌ Acetyl-ACP + Coenzyme A  (cytoplasm)
   Genes: Paeniclostridium_sordellii_R26833__.RAST.CDS.2297 and Paeniclostridium_sordellii_R26833__.RAST.CDS.2302
2. Malonyl Coenzyme A-Acp Transacylase, EC 2.3.1.85
   acyl carrier protein + Malonyl-CoA ⇌ Coenzyme A + Malonyl-[acyl-carrier protein]  (cytoplasm)
   Genes: Paeniclostridium_sordellii_R26833__.RAST.CDS.2300
Subsystem: Fatty acid oxidation

1. Alanyl Aminopeptidase (Cys-Gly), EC 3.4.11.1, 3.4.11.2, 3.4.11.23, 3.4.13.-, 3.4.13.18
   L-cysteinylglycine + Water → L-cysteine + Glycine  (cytoplasm)
   Genes: Paeniclostridium_sordellii_R26833__.RAST.CDS.2630 or Paeniclostridium_sordellii_R26833__.RAST.CDS.1069 or Paeniclostridium_sordellii_R26833__.RAST.CDS.809 or Paeniclostridium_sordellii_R26833__.RAST.CDS.1422 or Paeniclostridium_sordellii_R26833__.RAST.CDS.2249 or Paeniclostridium_sordellii_R26833__.RAST.CDS.3079 or Paeniclostridium_sordellii_R26833__.RAST.CDS.567
2. Gamma-glutamyltransferase, EC 2.3.2.2
   L-cysteinylglycine + L-glutamate → Reduced glutathione + Water  (cytoplasm)
Subsystem: Glutathione metabolism

1. Sulfite reductase (ferredoxin), EC 1.8.7.1
   3 Oxidized ferredoxin + 3 Water + Hydrogen sulfide ⇌ 3 Reduced ferredoxin + 2 proton + Sulfite  (cytoplasm)
   Genes: Paeniclostridium_sordellii_R26833__.RAST.CDS.876
2. Thioredoxin reductase (EC 1.8.1.9)
   proton + Nicotinamide adenine dinucleotide phosphate - reduced + Oxidized thioredoxin ⇌ Nicotinamide adenine dinucleotide phosphate + Reduced thioredoxin  (cytoplasm)
   Genes: Paeniclostridium_sordellii_R26833__.RAST.CDS.1938 or Paeniclostridium_sordellii_R26833__.RAST.CDS.2197 or Paeniclostridium_sordellii_R26833__.RAST.CDS.1134
Subsystem: Sulfur metabolism

1. glutamyl-tRNA reductase, EC 1.2.1.70
   L-Glutamyl-tRNA(Glu) + proton + Nicotinamide adenine dinucleotide phosphate - reduced → L-Glutamate 1-semialdehyde + Nicotinamide adenine dinucleotide phosphate + tRNA (Glu)  (cytoplasm)
   Genes: Paeniclostridium_sordellii_R26833__.RAST.CDS.1091
2. Glutamyl-tRNA synthetase, EC 6.1.1.17
   ATP + L-glutamate + tRNA (Glu) → AMP + L-Glutamyl-tRNA(Glu) + Diphosphate  (cytoplasm)
   Genes: Paeniclostridium_sordellii_R26833__.RAST.CDS.1119
Subsystem: tRNA Charging

1. GTP Cyclohydrolase I, EC 3.5.4.16
   GTP + Water → 7,8-dihydroneopterin 3-triphosphate(4-) + Formate + proton  (cytoplasm)
   Genes: Paeniclostridium_sordellii_R26833__.RAST.CDS.2707
Subsystem: Tetrahydrobiopterin metabolism

1. Carboxylic Acid Dissociation, EC 4.2.1.1
   Carbon dioxide + Water ⇌ proton + Bicarbonate  (cytoplasm)
   Genes: Paeniclostridium_sordellii_R26833__.RAST.CDS.3178
Subsystem: Miscellaneous

1. Spore photoproduct lyase (EC 4.1.99.-)
   2-Methylnaphthalene + Fumarate → Naphthyl-2-methyl-succinic acid  (cytoplasm)
   Genes: Paeniclostridium_sordellii_R26833__.RAST.CDS.1788
Subsystem: Naphthalene degradation

1. Oxaloacetate Decarboxylase, EC 1.1.1.38, 1.1.1.40, 4.1.1.-, 4.1.1.3
   proton + Oxaloacetate → Carbon dioxide + Pyruvate  (cytoplasm)
   Genes: Paeniclostridium_sordellii_R26833__.RAST.CDS.1948 or Paeniclostridium_sordellii_R26833__.RAST.CDS.2662 or Paeniclostridium_sordellii_R26833__.RAST.CDS.1945
2. ATP:(R)-Glycerate 3-Phosphotransferase Ec:2.7.1.31
   ATP + D-glycerate → 3-Phospho-D-glycerate + ADP + proton  (cytoplasm)
   Genes: Paeniclostridium_sordellii_R26833__.RAST.CDS.889
Subsystem: Unassigned

1. Inorganic Diphosphatase, EC 3.6.1.1
   Water + Diphosphate → proton + 2 hydrogenphosphate  (cytoplasm)
   Genes: Paeniclostridium_sordellii_R26833__.RAST.CDS.3143
Subsystem: Oxidative phosphorylation

1. RE1944, EC 2.3.1.65
   ATP + Lipoate ⇌ lipoyl-AMP(1-) + Diphosphate  (cytoplasm)
   Genes: Paeniclostridium_sordellii_R26833__.RAST.CDS.3053
Subsystem: Lipoate metabolism

1. Isochorismate pyruvate-lyase (salicylate-forming), EC 4.1.99.-
   Isochorismate → Pyruvate + Salicylic acid, o-Hydroxybenzoic acid  (cytoplasm)
   Genes: Paeniclostridium_sordellii_R26833__.RAST.CDS.1788
Subsystem: Biosynthesis of siderophore group nonribosomal peptides

1. Selenophosphate Synthase, EC 2.7.9.3
   ATP + Water + Selenide → AMP + hydrogenphosphate + Selenophosphate  (cytoplasm)
   Genes: Paeniclostridium_sordellii_R26833__.RAST.CDS.1270
Subsystem: Selenoamino acid metabolism

1. Superoxide Dismutase, EC 1.15.1.1
   2 proton + 2 superoxide → Hydrogen peroxide + O2  (cytoplasm)
   Genes: Paeniclostridium_sordellii_R26833__.RAST.CDS.956 or Paeniclostridium_sordellii_R26833__.RAST.CDS.929
2. hydrogen peroxide reductase (thioredoxin), EC 1.11.1.7
   Hydrogen peroxide + Reduced thioredoxin → 2 Water + Oxidized thioredoxin  (cytoplasm)
   Genes: Paeniclostridium_sordellii_R26833__.RAST.CDS.1939 or Paeniclostridium_sordellii_R26833__.RAST.CDS.1135 or Paeniclostridium_sordellii_R26833__.RAST.CDS.2196
Subsystem: ROS detoxification

1. DTDPglucose 4, 6-Dehydratase, EC 4.2.1.46
   dTDP-glucose(2-) → dTDP-4-dehydro-6-deoxy-alpha-D-glucose(2-) + Water  (cytoplasm)
   Genes: Paeniclostridium_sordellii_R26833__.RAST.CDS.2155 or Paeniclostridium_sordellii_R26833__.RAST.CDS.2171
Subsystem: Nucleotide sugar metabolism

1. Peptide-methionine thioredoxin-disulfide S-oxidoreductase
   Water + Peptide-L-methionine + Oxidized thioredoxin ⇌ Peptide-L-methionine (R)-S-oxide + Reduced thioredoxin  (cytoplasm)
   Genes: Paeniclostridium_sordellii_R26833__.RAST.CDS.3169
Subsystem: Others